Organism: Gordonia aichiensis NBRC 108223. Proteins placed by automatic annotation (unreviewed entries).

Other members. Genes: pmt (GOACH_34_00020, L7KQM0)

Pathway: protein glycosylation (protein modification) in Gordonia aichiensis NBRC 108223.
